Glycogen biosynthesis in Modestobacter versicolor

Class: Glycan biosynthesis. Proteins placed by automatic annotation (unreviewed entries).

Member: glucose-1-phosphate adenylyltransferase (EC 2.7.7.27). Genes: glgC (DMO24_07385, A0A323VB00)
  alpha-D-glucose 1-phosphate + ATP + H(+) = ADP-alpha-D-glucose + diphosphate [RHEA:12120]
Member: maltokinase (EC 2.7.1.175). Genes: DMO24_08180 (A0A323VAW9)
  D-maltose + ATP = alpha-maltose 1-phosphate + ADP + H(+) [RHEA:31915]
Other members. Genes: DMO24_19595 (A0A323V4K6)
